A KEGG organism pathway
Organism: Chenggangzhangella methanolivorans (Prokaryotes > Bacteria > Alphaproteobacteria > Chenggangzhangella)
Projected from a reference pathway through KEGG orthologs, so not all of it need apply to this organism.
Only part of this genome's gene assignments is listed here.

## Reaction sequence 1 (genes listed for only part of it)
1) GTP => Formamidopyrimidine nucleoside triphosphate. GTP + H2O <=> Formamidopyrimidine nucleoside triphosphate (R00428, EC 3.5.4.16). Catalysed by GTP cyclohydrolase IA: folE (K6K41_03410).
2) Formamidopyrimidine nucleoside triphosphate => 2,5-Diaminopyrimidine nucleoside triphosphate. Formamidopyrimidine nucleoside triphosphate + H2O <=> 2,5-Diaminopyrimidine nucleoside triphosphate + Formate (R05046, EC 3.5.4.16). Catalysed by GTP cyclohydrolase IA: folE.
3) 2,5-Diaminopyrimidine nucleoside triphosphate <=> 2,5-Diamino-6-(5'-triphosphoryl-3',4'-trihydroxy-2'-oxopentyl)-amino-4-oxopyrimidine (R05048, EC 3.5.4.16). Catalysed by GTP cyclohydrolase IA: folE.
4) 2,5-Diamino-6-(5'-triphosphoryl-3',4'-trihydroxy-2'-oxopentyl)-amino-4-oxopyrimidine => 7,8-Dihydroneopterin 3'-triphosphate. 7,8-Dihydroneopterin 3'-triphosphate + H2O <=> 2,5-Diamino-6-(5'-triphosphoryl-3',4'-trihydroxy-2'-oxopentyl)-amino-4-oxopyrimidine (R04639, EC 3.5.4.16). Catalysed by GTP cyclohydrolase IA: folE.
5) 7,8-Dihydroneopterin 3'-triphosphate => Dihydroneopterin phosphate. Reaction R04638.
6) Dihydroneopterin phosphate => 7,8-Dihydroneopterin. Reaction R04621.
  Alternative to steps 5-6: 7,8-Dihydroneopterin 3'-triphosphate => 7,8-Dihydroneopterin. 7,8-Dihydroneopterin 3'-triphosphate + 3 H2O <=> 7,8-Dihydroneopterin + 3 Orthophosphate (R04620, EC 3.1.3.1). Catalysed by alkaline phosphatase D: K6K41_03465.
7) 7,8-Dihydroneopterin => 6-(Hydroxymethyl)-7,8-dihydropterin. 7,8-Dihydroneopterin <=> Glycolaldehyde + 6-(Hydroxymethyl)-7,8-dihydropterin (R03504, EC 4.1.2.25). Catalysed by 7,8-dihydroneopterin aldolase/epimerase/oxygenase: folB (K6K41_06050), folB (K6K41_25445).
8) 6-(Hydroxymethyl)-7,8-dihydropterin => 6-Hydroxymethyl-7,8-dihydropterin diphosphate. ATP + 6-(Hydroxymethyl)-7,8-dihydropterin <=> AMP + 6-Hydroxymethyl-7,8-dihydropterin diphosphate (R03503, EC 2.7.6.3). Catalysed by 2-amino-4-hydroxy-6-hydroxymethyldihydropteridine diphosphokinase: folK (K6K41_25440).
9) From the product of step 7: 6-(Hydroxymethyl)-7,8-dihydropterin => Dihydropteroate. 6-(Hydroxymethyl)-7,8-dihydropterin + 4-Aminobenzoate <=> Dihydropteroate + H2O (R03066, EC 2.5.1.15). Catalysed by dihydropteroate synthase: folP (K6K41_03970).
10) From the product of step 8: 6-Hydroxymethyl-7,8-dihydropterin diphosphate => Dihydropteroate. 6-Hydroxymethyl-7,8-dihydropterin diphosphate + 4-Aminobenzoate <=> Diphosphate + Dihydropteroate (R03067, EC 2.5.1.15). Catalysed by dihydropteroate synthase: folP.
11) Dihydropteroate => Dihydrofolate. Reaction R02237.
12) Dihydrofolate <=> Tetrahydrofolate. Tetrahydrofolate + NAD+ <=> Dihydrofolate + NADH + H+ (R00936, EC 1.5.1.3). Catalysed by dihydrofolate reductase: K6K41_03200. Alternatively: Tetrahydrofolate + NADP+ <=> Dihydrofolate + NADPH + H+ (R00939, EC 1.5.1.3). Catalysed by dihydrofolate reductase: K6K41_03200.

## Reaction sequence 2 (genes listed for only part of it)
1) GTP => (8S)-3',8-Cyclo-7,8-dihydroguanosine 5'-triphosphate. GTP + S-Adenosyl-L-methionine + Reduced acceptor <=> (8S)-3',8-Cyclo-7,8-dihydroguanosine 5'-triphosphate + 5'-Deoxyadenosine + L-Methionine + Acceptor (R09394, EC 4.1.99.22). Catalysed by GTP 3',8-cyclase: moaA (K6K41_04105).
2) (8S)-3',8-Cyclo-7,8-dihydroguanosine 5'-triphosphate => Precursor Z. (8S)-3',8-Cyclo-7,8-dihydroguanosine 5'-triphosphate + H2O <=> Precursor Z + Diphosphate (R11372, EC 4.6.1.17). Catalysed by cyclic pyranopterin monophosphate synthase: moaC (K6K41_22310).
3) Precursor Z => Molybdopterin. Reaction R09395.
4) Molybdopterin => Adenylated molybdopterin. ATP + Molybdopterin <=> Diphosphate + Adenylated molybdopterin (R09726, EC 2.7.7.75). Catalysed by molybdopterin adenylyltransferase: moaB (K6K41_16435).
5) Adenylated molybdopterin => Molybdoenzyme molybdenum cofactor. Adenylated molybdopterin + Molybdate <=> Molybdoenzyme molybdenum cofactor + AMP + H2O (R09735, EC 2.10.1.1). Catalysed by molybdopterin molybdotransferase: K6K41_22305, K6K41_26075.

## Further reactions
  7-Cyano-7-carbaguanine => 7-Aminomethyl-7-carbaguanine. 7-Aminomethyl-7-carbaguanine + 2 NADP+ <=> 7-Cyano-7-carbaguanine + 2 NADPH + 2 H+ (R07605, EC 1.7.1.13). Catalysed by 7-cyano-7-deazaguanine reductase: queF (K6K41_26310).
  7,8-Dihydroneopterin => 7,8-Dihydroxanthopterin. 7,8-Dihydroneopterin + Oxygen <=> 7,8-Dihydroxanthopterin + Formate + Glycolaldehyde (R11037, EC 1.13.11.81). Catalysed by 7,8-dihydroneopterin aldolase/epimerase/oxygenase: folB.
  7,8-Dihydroneopterin <=> 7,8-Dihydromonapterin (R11073, EC 5.1.99.8). Catalysed by 7,8-dihydroneopterin aldolase/epimerase/oxygenase: folB.
  4-(beta-D-Ribofuranosyl)aniline 5'-phosphate + 6-Hydroxymethyl-7,8-dihydropterin diphosphate => N-[(7,8-Dihydropterin-6-yl)methyl]-4-(beta-D-ribofuranosyl)aniline 5'-phosphate. 6-Hydroxymethyl-7,8-dihydropterin diphosphate + 4-(beta-D-Ribofuranosyl)aniline 5'-phosphate <=> N-[(7,8-Dihydropterin-6-yl)methyl]-4-(beta-D-ribofuranosyl)aniline 5'-phosphate + Diphosphate (R10339, EC 2.5.1.105). Catalysed by 7,8-dihydropterin-6-yl-methyl-4-(beta-D-ribofuranosyl)aminobenzene 5'-phosphate synthase: K6K41_20920.
  Dihydrofolate <=> Folate. Dihydrofolate + NAD+ <=> Folate + NADH + H+ (R02235, EC 1.5.1.3). Catalysed by dihydrofolate reductase: K6K41_03200.
  Folate => Tetrahydrofolate. Tetrahydrofolate + 2 NAD+ <=> Folate + 2 NADH + 2 H+ (R00937, EC 1.5.1.3). Catalysed by dihydrofolate reductase: K6K41_03200.
  Folate => Tetrahydrofolate. Tetrahydrofolate + 2 NADP+ <=> Folate + 2 NADPH + 2 H+ (R00940, EC 1.5.1.3). Catalysed by dihydrofolate reductase: K6K41_03200.
  Dihydrofolate <=> Folate. Dihydrofolate + NADP+ <=> Folate + NADPH + H+ (R02236, EC 1.5.1.3). Catalysed by dihydrofolate reductase: K6K41_03200.
  4a-Hydroxytetrahydrobiopterin => Dihydrobiopterin. 4a-Hydroxytetrahydrobiopterin <=> Dihydrobiopterin + H2O (R04734, EC 4.2.1.96). Catalysed by 4a-hydroxytetrahydrobiopterin dehydratase: K6K41_25495.
  7,8-Dihydrobiopterin => Tetrahydrobiopterin. Tetrahydrobiopterin + NADP+ <=> 7,8-Dihydrobiopterin + NADPH + H+ (R11765, EC 1.5.1.3). Catalysed by dihydrofolate reductase: K6K41_03200.
  Molybdoenzyme molybdenum cofactor => Guanylyl molybdenum cofactor. Molybdoenzyme molybdenum cofactor + GTP <=> Guanylyl molybdenum cofactor + Diphosphate (R11581, EC 2.7.7.77). Catalysed by molybdenum cofactor guanylyltransferase: K6K41_22520.
  Chorismate => 4-Amino-4-deoxychorismate. Chorismate + L-Glutamine <=> 4-Amino-4-deoxychorismate + L-Glutamate (R01716, EC 2.6.1.85). Catalysed by para-aminobenzoate synthetase component II: K6K41_17560.
  7,8-Dihydromethanopterin => 5,6,7,8-Tetrahydromethanopterin. 5,6,7,8-Tetrahydromethanopterin + NADP+ <=> 7,8-Dihydromethanopterin + H+ + NADPH (R03388, EC 1.5.1.47). Catalysed by dihydromethanopterin reductase: K6K41_11655.
  5-Phospho-alpha-D-ribose 1-diphosphate + 4-Hydroxybenzoate => 4-(beta-D-Ribofuranosyl)phenol 5'-phosphate. 5-Phospho-alpha-D-ribose 1-diphosphate + 4-Hydroxybenzoate <=> 4-(beta-D-Ribofuranosyl)phenol 5'-phosphate + CO2 + Diphosphate (R11102, EC 2.4.2.54). Catalysed by beta-ribofuranosylaminobenzene 5'-phosphate synthase: K6K41_25490.

The pathway described above: Folate biosynthesis - Chenggangzhangella methanolivorans
KEGG pathway cmet00790
Class: Metabolism > Metabolism of cofactors and vitamins
